# Folate biosynthesis - Bacillus kandeliae
KEGG pathway bkn00790
Organism: Bacillus kandeliae (Prokaryotes > Bacteria > Bacilli > Bacillus)
Genes are placed on KEGG's reference pathway by orthology. The organism may not use every step.
Only part of this genome's gene assignments is listed here.
Class: Metabolism > Metabolism of cofactors and vitamins

PreQ1 biosynthesis, GTP => 7-Aminomethyl-7-deazaguanine (module M00988, complete in this genome):
1) GTP => Formamidopyrimidine nucleoside triphosphate. GTP + H2O <=> Formamidopyrimidine nucleoside triphosphate (R00428, EC 3.5.4.16). Catalysed by GTP cyclohydrolase IA: folE (WDJ61_11135).
2) Formamidopyrimidine nucleoside triphosphate => 2,5-Diaminopyrimidine nucleoside triphosphate. Formamidopyrimidine nucleoside triphosphate + H2O <=> 2,5-Diaminopyrimidine nucleoside triphosphate + Formate (R05046, EC 3.5.4.16). Catalysed by GTP cyclohydrolase IA: folE.
3) 2,5-Diaminopyrimidine nucleoside triphosphate <=> 2,5-Diamino-6-(5'-triphosphoryl-3',4'-trihydroxy-2'-oxopentyl)-amino-4-oxopyrimidine (R05048, EC 3.5.4.16). Catalysed by GTP cyclohydrolase IA: folE.
4) 2,5-Diamino-6-(5'-triphosphoryl-3',4'-trihydroxy-2'-oxopentyl)-amino-4-oxopyrimidine => 7,8-Dihydroneopterin 3'-triphosphate. 7,8-Dihydroneopterin 3'-triphosphate + H2O <=> 2,5-Diamino-6-(5'-triphosphoryl-3',4'-trihydroxy-2'-oxopentyl)-amino-4-oxopyrimidine (R04639, EC 3.5.4.16). Catalysed by GTP cyclohydrolase IA: folE.
5) 7,8-Dihydroneopterin 3'-triphosphate => 6-Carboxy-5,6,7,8-tetrahydropterin. 7,8-Dihydroneopterin 3'-triphosphate + H2O <=> 6-Carboxy-5,6,7,8-tetrahydropterin + Acetaldehyde + Triphosphate (R09959, EC 4.1.2.50). Catalysed by 6-pyruvoyltetrahydropterin/6-carboxytetrahydropterin synthase: queD (WDJ61_14395).
6) 6-Carboxy-5,6,7,8-tetrahydropterin => 7-Carboxy-7-carbaguanine. 6-Carboxy-5,6,7,8-tetrahydropterin <=> 7-Carboxy-7-carbaguanine + Ammonia (R10002, EC 4.3.99.3). Catalysed by 7-carboxy-7-deazaguanine synthase: queE (WDJ61_14390).
7) 7-Carboxy-7-carbaguanine => 7-Cyano-7-carbaguanine. 2 ATP + Ammonia + 7-Carboxy-7-carbaguanine <=> 2 AMP + 2 Diphosphate + 7-Cyano-7-carbaguanine (R09978, EC 6.3.4.20). Catalysed by 7-cyano-7-deazaguanine synthase: queC (WDJ61_14400).
8) 7-Cyano-7-carbaguanine => 7-Aminomethyl-7-carbaguanine. 7-Aminomethyl-7-carbaguanine + 2 NADP+ <=> 7-Cyano-7-carbaguanine + 2 NADPH + 2 H+ (R07605, EC 1.7.1.13). Catalysed by 7-cyano-7-deazaguanine reductase: queF (WDJ61_03895).

Further reactions:
* 7,8-Dihydroneopterin => 6-(Hydroxymethyl)-7,8-dihydropterin. 7,8-Dihydroneopterin <=> Glycolaldehyde + 6-(Hydroxymethyl)-7,8-dihydropterin (R03504, EC 4.1.2.25). Catalysed by 7,8-dihydroneopterin aldolase/epimerase/oxygenase: folB (WDJ61_00425).
* 6-(Hydroxymethyl)-7,8-dihydropterin => 6-Hydroxymethyl-7,8-dihydropterin diphosphate. ATP + 6-(Hydroxymethyl)-7,8-dihydropterin <=> AMP + 6-Hydroxymethyl-7,8-dihydropterin diphosphate (R03503, EC 2.7.6.3). Catalysed by 2-amino-4-hydroxy-6-hydroxymethyldihydropteridine diphosphokinase: folK (WDJ61_00430).
* 6-(Hydroxymethyl)-7,8-dihydropterin => Dihydropteroate. 6-(Hydroxymethyl)-7,8-dihydropterin + 4-Aminobenzoate <=> Dihydropteroate + H2O (R03066, EC 2.5.1.15). Catalysed by dihydropteroate synthase: folP (WDJ61_00420).
* 6-Hydroxymethyl-7,8-dihydropterin diphosphate => Dihydropteroate. 6-Hydroxymethyl-7,8-dihydropterin diphosphate + 4-Aminobenzoate <=> Diphosphate + Dihydropteroate (R03067, EC 2.5.1.15). Catalysed by dihydropteroate synthase: folP.
* 7,8-Dihydroneopterin 3'-triphosphate => 6-Pyruvoyltetrahydropterin. 7,8-Dihydroneopterin 3'-triphosphate <=> 6-Pyruvoyltetrahydropterin + Triphosphate (R04286, EC 4.2.3.12). Catalysed by 6-pyruvoyltetrahydropterin/6-carboxytetrahydropterin synthase: queD.
* GTP => (8S)-3',8-Cyclo-7,8-dihydroguanosine 5'-triphosphate. GTP + S-Adenosyl-L-methionine + Reduced acceptor <=> (8S)-3',8-Cyclo-7,8-dihydroguanosine 5'-triphosphate + 5'-Deoxyadenosine + L-Methionine + Acceptor (R09394, EC 4.1.99.22). Catalysed by GTP 3',8-cyclase: moaA (WDJ61_08380).
* (8S)-3',8-Cyclo-7,8-dihydroguanosine 5'-triphosphate => Precursor Z. (8S)-3',8-Cyclo-7,8-dihydroguanosine 5'-triphosphate + H2O <=> Precursor Z + Diphosphate (R11372, EC 4.6.1.17). Catalysed by cyclic pyranopterin monophosphate synthase: moaC (WDJ61_08390).
* Molybdopterin => Adenylated molybdopterin. ATP + Molybdopterin <=> Diphosphate + Adenylated molybdopterin (R09726, EC 2.7.7.75). Catalysed by molybdopterin adenylyltransferase: WDJ61_08400.
* 7,8-Dihydroneopterin => 7,8-Dihydroxanthopterin. 7,8-Dihydroneopterin + Oxygen <=> 7,8-Dihydroxanthopterin + Formate + Glycolaldehyde (R11037, EC 1.13.11.81). Catalysed by 7,8-dihydroneopterin aldolase/epimerase/oxygenase: folB.
* 7,8-Dihydroneopterin <=> 7,8-Dihydromonapterin (R11073, EC 5.1.99.8). Catalysed by 7,8-dihydroneopterin aldolase/epimerase/oxygenase: folB.
* 4-Amino-4-deoxychorismate => 4-Aminobenzoate. 4-Amino-4-deoxychorismate <=> 4-Aminobenzoate + Pyruvate (R05553, EC 4.1.3.38). Catalysed by 4-amino-4-deoxychorismate lyase: pabC (WDJ61_03740).
* Chorismate => 4-Amino-4-deoxychorismate. Chorismate + 2 L-Glutamine + H2O <=> 4-Amino-4-deoxychorismate + 2 L-Glutamate + Ammonia (R12939, EC 2.6.1.123). Catalysed by 4-amino-4-deoxychorismate synthase (2-amino-4-deoxychorismate-forming) component II: pabA (WDJ61_03735).

Modules complete in this genome:
* PreQ1 biosynthesis, GTP => 7-Aminomethyl-7-deazaguanine (M00988)
